Thiamine diphosphate biosynthesis in Burkholderia mayonis

Class: Cofactor biosynthesis. Proteins placed by automatic annotation (unreviewed entries).

Sub-pathway: 4-methyl-5-(2-phosphoethyl)-thiazole from 5-(2-hydroxyethyl)-4-methylthiazole
Step 1 of 1: hydroxyethylthiazole kinase (EC 2.7.1.50). Genes: thiM (WS70_23270, A0A1B4FQ25)
  5-(2-hydroxyethyl)-4-methylthiazole + ATP = 4-methyl-5-(2-phosphooxyethyl)-thiazole + ADP + H(+) [RHEA:24212]

Sub-pathway: thiamine phosphate from 4-amino-2-methyl-5-diphosphomethylpyrimidine and 4-methyl-5-(2-phosphoethyl)-thiazole
Step 1 of 1: thiamine phosphate synthase (EC 2.5.1.3). Genes: thiE (WS70_01890, A0A1B4FIA6)
  2-(2-carboxy-4-methylthiazol-5-yl)ethyl phosphate + 4-amino-2-methyl-5-(diphosphooxymethyl)pyrimidine + 2 H(+) = thiamine phosphate + CO2 + diphosphate [RHEA:47848]
  4-methyl-5-(2-phosphooxyethyl)-thiazole + 4-amino-2-methyl-5-(diphosphooxymethyl)pyrimidine + H(+) = thiamine phosphate + diphosphate [RHEA:22328]
  2-[(2R,5Z)-2-carboxy-4-methylthiazol-5(2H)-ylidene]ethyl phosphate + 4-amino-2-methyl-5-(diphosphooxymethyl)pyrimidine + 2 H(+) = thiamine phosphate + CO2 + diphosphate [RHEA:47844]

Sub-pathway: thiamine diphosphate from thiamine phosphate
Step 1 of 1: thiamine-phosphate kinase (EC 2.7.4.16). Genes: thiL (WS70_02980, A0A1B4FBC6)
  thiamine phosphate + ATP = thiamine diphosphate + ADP [RHEA:15913]

Not placed at a step:
Member: phosphomethylpyrimidine synthase (EC 4.1.99.17). Genes: thiC (WS70_11275, A0A1B4FFC1)
  5-amino-1-(5-phospho-beta-D-ribosyl)imidazole + S-adenosyl-L-methionine = 4-amino-2-methyl-5-(phosphooxymethyl)pyrimidine + CO + 5'-deoxyadenosine + formate + L-methionine + 3 H(+) [RHEA:24840]
Member: thiazole synthase (EC 2.8.1.10). Genes: thiG (WS70_01885, A0A1B4FAI3)
  [ThiS sulfur-carrier protein]-C-terminal-Gly-aminoethanethioate + 2-iminoacetate + 1-deoxy-D-xylulose 5-phosphate = [ThiS sulfur-carrier protein]-C-terminal Gly-Gly + 2-[(2R,5Z)-2-carboxy-4-methylthiazol-5(2H)-ylidene]ethyl phosphate + 2 H2O + H(+) [RHEA:26297]
Other members. Genes: WS70_06760 (A0A1B4FCZ7), WS70_13740 (A0A1B4FGG4), WS70_23070 (A0A1B4FLX1)
